Pyridoxine 5'-phosphate biosynthesis in Thiothrix eikelboomii

Class: Cofactor biosynthesis. Proteins placed by automatic annotation (unreviewed entries).

Sub-pathway: pyridoxine 5'-phosphate from D-erythrose 4-phosphate
Step 3 of 5: phosphoserine transaminase (EC 2.6.1.52). Genes: serC (SAMN02745130_02682, A0A1T4XB66)
  O-phospho-L-serine + 2-oxoglutarate = 3-phosphooxypyruvate + L-glutamate [RHEA:14329]
  4-(phosphooxy)-L-threonine + 2-oxoglutarate = (R)-3-hydroxy-2-oxo-4-phosphooxybutanoate + L-glutamate [RHEA:16573]
Step 4 of 5: 4-hydroxythreonine-4-phosphate dehydrogenase (EC 1.1.1.262). Genes: pdxA (SAMN02745130_01809, A0A1T4WL67)
  4-(phosphooxy)-L-threonine + NAD(+) = 3-amino-2-oxopropyl phosphate + CO2 + NADH [RHEA:32275]
Step 5 of 5: pyridoxine 5'-phosphate synthase (EC 2.6.99.2). Genes: pdxJ (SAMN02745130_00969, A0A1T4W469)
  3-amino-2-oxopropyl phosphate + 1-deoxy-D-xylulose 5-phosphate = pyridoxine 5'-phosphate + phosphate + 2 H2O + H(+) [RHEA:15265]
